Benzoxazinoid biosynthesis in Vibrio sp. (strain Ex25)
Subsystem of Path2Models BMID000000141783, a genome-scale metabolic model of Vibrio sp. (strain Ex25). It holds 1 reaction and 4 genes.
The model assigns no subsystems; reactions are grouped by the KEGG pathway of their KEGG reaction, so a group may be only a fragment of its pathway. Arrows are two-way because the pipeline did not curate directions.

reaction | equation | compartment | EC | gene rule | PMID
MNXR5141_i: (1S,2R)-1-C-(indol-3-yl)glycerol 3-phosphate D-glyceraldehyde-3-phosphate-lyase | indole + D-glyceraldehyde 3-phosphate ⇌ (1S,2R)-1-C-(indol-3-yl)glycerol 3-phosphate(2-) | intracellular | 4.1.2.8, 4.2.1.20 | trpA [VEA_003083] or MetaCyc_GJJG_4573_MONOMER or MetaCyc_GJJG_1575_MONOMER or MetaCyc_GJJG_1576_MONOMER | -